Putrescine biosynthesis via agmatine pathway in Phytopseudomonas punonensis

Class: Amine and polyamine biosynthesis. Proteins placed by automatic annotation (unreviewed entries).

Sub-pathway: N-carbamoylputrescine from agmatine
Step 1 of 1: agmatine deiminase (EC 3.5.3.12). Genes: aguA (SAMN05216288_1587, A0A1M6ZGA4)
  agmatine + H2O = N-carbamoylputrescine + NH4(+) [RHEA:18037]
